Organism: Halomonas elongata DSM 2581. Proteins placed by automatic annotation (unreviewed entries).

Member: phosphatidylglycerol--prolipoprotein diacylglyceryl transferase (EC 2.5.1.145). Genes: lgt (HELO_1700, E1V821)
  L-cysteinyl-[prolipoprotein] + a 1,2-diacyl-sn-glycero-3-phospho-(1'-sn-glycerol) = an S-1,2-diacyl-sn-glyceryl-L-cysteinyl-[prolipoprotein] + sn-glycerol 1-phosphate + H(+) [RHEA:56712]

Pathway: lipoprotein biosynthesis (diacylglyceryl transfer) (protein modification) in Halomonas elongata DSM 2581.
